A KEGG organism pathway
Organism: Psychroflexus sp. ALD_RP9 (Prokaryotes > Bacteria > Bacteroidota > Psychroflexus)
Genes are placed on KEGG's reference pathway by orthology. The organism may not use every step.
Only part of this genome's gene assignments is listed here.

## Reactions
- beta-Alanine => Pantothenate. ATP + (R)-Pantoate + beta-Alanine <=> AMP + Diphosphate + Pantothenate (R02473, EC 6.3.2.1). Catalysed by pantoate--beta-alanine ligase: IMZ30_04000.
- L-Aspartate => beta-Alanine. L-Aspartate <=> beta-Alanine + CO2 (R00489, EC 4.1.1.11). Catalysed by aspartate 1-decarboxylase: IMZ30_03995.
- 3-Aminopropanal => beta-Alanine. 3-Aminopropanal + NAD+ + H2O <=> beta-Alanine + NADH + H+ (R00904, EC 1.2.1.3). Catalysed by aldehyde dehydrogenase (NAD+): IMZ30_00725.
- 4-Aminobutyraldehyde => 4-Aminobutanoate. 4-Aminobutyraldehyde + NAD+ + H2O <=> 4-Aminobutanoate + NADH + H+ (R02549, EC 1.2.1.3). Catalysed by aldehyde dehydrogenase (NAD+): IMZ30_00725.

Name of this pathway: beta-Alanine metabolism - Psychroflexus sp. ALD_RP9
KEGG pathway psyd00410
Class: Metabolism > Metabolism of other amino acids
